Purine metabolism - Bacillus paramobilis
KEGG pathway bpam00230
Organism: Bacillus paramobilis (Prokaryotes > Bacteria > Bacilli > Bacillus)
Projected from a reference pathway through KEGG orthologs, so not all of it need apply to this organism.
Only part of this genome's gene assignments is listed here.
Class: Metabolism > Nucleotide metabolism

De novo purine biosynthesis, PRPP + glutamine => IMP (module M00048, complete in this genome):
1. 5-Phospho-alpha-D-ribose 1-diphosphate + L-Glutamine => 5-Phosphoribosylamine. 5-Phosphoribosylamine + Diphosphate + L-Glutamate <=> L-Glutamine + 5-Phospho-alpha-D-ribose 1-diphosphate + H2O (R01072, EC 2.4.2.14). Catalysed by amidophosphoribosyltransferase: purF (AABL52_25345).
2. 5-Phosphoribosylamine => 5'-Phosphoribosylglycinamide. Reaction R04144.
3. 5'-Phosphoribosylglycinamide => 5'-Phosphoribosyl-N-formylglycinamide. 10-Formyltetrahydrofolate + 5'-Phosphoribosylglycinamide <=> Tetrahydrofolate + 5'-Phosphoribosyl-N-formylglycinamide (R04325, EC 2.1.2.2). Catalysed by phosphoribosylglycinamide formyltransferase 1: purN (AABL52_25335).
4. 5'-Phosphoribosyl-N-formylglycinamide => 2-(Formamido)-N1-(5'-phosphoribosyl)acetamidine. ATP + 5'-Phosphoribosyl-N-formylglycinamide + L-Glutamine + H2O <=> ADP + Orthophosphate + 2-(Formamido)-N1-(5'-phosphoribosyl)acetamidine + L-Glutamate (R04463, EC 6.3.5.3). Catalysed by phosphoribosylformylglycinamidine synthase subunit PurS: purS (AABL52_25360); phosphoribosylformylglycinamidine synthase subunit PurQ / glutaminase: purQ (AABL52_25355); phosphoribosylformylglycinamidine synthase subunit PurL: purL (AABL52_25350).
5. 2-(Formamido)-N1-(5'-phosphoribosyl)acetamidine => Aminoimidazole ribotide. ATP + 2-(Formamido)-N1-(5'-phosphoribosyl)acetamidine <=> ADP + Orthophosphate + Aminoimidazole ribotide (R04208, EC 6.3.3.1). Catalysed by phosphoribosylformylglycinamidine cyclo-ligase: purM (AABL52_25340).
6. Aminoimidazole ribotide => 5-Carboxyamino-1-(5-phospho-D-ribosyl)imidazole. ATP + Aminoimidazole ribotide + HCO3- <=> ADP + Orthophosphate + 5-Carboxyamino-1-(5-phospho-D-ribosyl)imidazole (R07404, EC 6.3.4.18). Catalysed by 5-(carboxyamino)imidazole ribonucleotide synthase: purK (AABL52_25375).
7. 5-Carboxyamino-1-(5-phospho-D-ribosyl)imidazole <=> 1-(5-Phospho-D-ribosyl)-5-amino-4-imidazolecarboxylate. Reaction R07405.
8. 1-(5-Phospho-D-ribosyl)-5-amino-4-imidazolecarboxylate <=> 1-(5'-Phosphoribosyl)-5-amino-4-(N-succinocarboxamide)-imidazole. ATP + 1-(5-Phospho-D-ribosyl)-5-amino-4-imidazolecarboxylate + L-Aspartate <=> ADP + Orthophosphate + 1-(5'-Phosphoribosyl)-5-amino-4-(N-succinocarboxamide)-imidazole (R04591, EC 6.3.2.6). Catalysed by phosphoribosylaminoimidazole-succinocarboxamide synthase: purC (AABL52_25365).
9. 1-(5'-Phosphoribosyl)-5-amino-4-(N-succinocarboxamide)-imidazole <=> 1-(5'-Phosphoribosyl)-5-amino-4-imidazolecarboxamide. 1-(5'-Phosphoribosyl)-5-amino-4-(N-succinocarboxamide)-imidazole <=> Fumarate + 1-(5'-Phosphoribosyl)-5-amino-4-imidazolecarboxamide (R04559, EC 4.3.2.2). Catalysed by adenylosuccinate lyase: purB (AABL52_25370).
10. 1-(5'-Phosphoribosyl)-5-amino-4-imidazolecarboxamide => 1-(5'-Phosphoribosyl)-5-formamido-4-imidazolecarboxamide. 10-Formyltetrahydrofolate + 1-(5'-Phosphoribosyl)-5-amino-4-imidazolecarboxamide <=> Tetrahydrofolate + 1-(5'-Phosphoribosyl)-5-formamido-4-imidazolecarboxamide (R04560, EC 2.1.2.3). Catalysed by phosphoribosylaminoimidazolecarboxamide formyltransferase / IMP cyclohydrolase: purH (AABL52_25330).
11. 1-(5'-Phosphoribosyl)-5-formamido-4-imidazolecarboxamide <=> IMP. IMP + H2O <=> 1-(5'-Phosphoribosyl)-5-formamido-4-imidazolecarboxamide (R01127, EC 3.5.4.10). Catalysed by phosphoribosylaminoimidazolecarboxamide formyltransferase / IMP cyclohydrolase: purH.

Adenine ribonucleotide biosynthesis, IMP => ADP,ATP (module M00049, complete in this genome):
1. IMP => N6-(1,2-Dicarboxyethyl)-AMP. Reaction R01135.
2. N6-(1,2-Dicarboxyethyl)-AMP => AMP. N6-(1,2-Dicarboxyethyl)-AMP <=> Fumarate + AMP (R01083, EC 4.3.2.2). Catalysed by adenylosuccinate lyase: purB.
3. AMP <=> ADP. Reaction R00127 or R00333.
4. ADP <=> ATP. ATP + NDP <=> ADP + Nucleoside triphosphate (R00331, EC 2.7.4.6). Catalysed by nucleoside-diphosphate kinase: ndk (AABL52_19295).

Guanine ribonucleotide biosynthesis, IMP => GDP,GTP (module M00050, partly present):
1. IMP => Xanthosine 5'-phosphate. Reaction R01130.
2. Xanthosine 5'-phosphate => GMP. ATP + Xanthosine 5'-phosphate + Ammonia <=> AMP + Diphosphate + GMP (R01230, EC 6.3.5.2). Catalysed by GMP synthase (glutamine-hydrolysing): guaA (AABL52_25540). Alternatively: ATP + Xanthosine 5'-phosphate + L-Glutamine + H2O <=> AMP + Diphosphate + GMP + L-Glutamate (R01231, EC 6.3.5.2). Catalysed by GMP synthase (glutamine-hydrolysing): guaA.
3. GMP <=> GDP. Reaction R00332.
4. GDP <=> GTP. ATP + GDP <=> ADP + GTP (R00330, EC 2.7.4.6). Catalysed by nucleoside-diphosphate kinase: ndk.

Further reactions:
- Inosine <=> Hypoxanthine. Inosine + Orthophosphate <=> Hypoxanthine + alpha-D-Ribose 1-phosphate (R01863, EC 2.4.2.1). Catalysed by purine-nucleoside phosphorylase: deoD (AABL52_19555).
- Guanosine <=> Guanine. Guanosine + Orthophosphate <=> Guanine + alpha-D-Ribose 1-phosphate (R02147, EC 2.4.2.1). Catalysed by purine-nucleoside phosphorylase: deoD.
- Hypoxanthine => IMP. IMP + Diphosphate <=> Hypoxanthine + 5-Phospho-alpha-D-ribose 1-diphosphate (R01132, EC 2.4.2.8). Catalysed by hypoxanthine phosphoribosyltransferase: hpt (AABL52_03385), hpt (AABL52_26720).
- Adenine <=> Deoxyadenosine. Deoxyadenosine + Orthophosphate <=> Adenine + 2-Deoxy-D-ribose 1-phosphate (R02557, EC 2.4.2.1). Catalysed by purine-nucleoside phosphorylase: deoD.
- dADP <=> dATP. ATP + dADP <=> ADP + dATP (R01137, EC 2.7.4.6). Catalysed by nucleoside-diphosphate kinase: ndk.
- Deoxyinosine <=> Hypoxanthine. Deoxyinosine + Orthophosphate <=> Hypoxanthine + 2-Deoxy-D-ribose 1-phosphate (R02748, EC 2.4.2.1). Catalysed by purine-nucleoside phosphorylase: deoD.
- Adenosine <=> Adenine. Adenosine + Orthophosphate <=> Adenine + alpha-D-Ribose 1-phosphate (R01561, EC 2.4.2.1). Catalysed by purine-nucleoside phosphorylase: deoD.
- Xanthine => Xanthosine 5'-phosphate. Xanthosine 5'-phosphate + Diphosphate <=> Xanthine + 5-Phospho-alpha-D-ribose 1-diphosphate (R02142, EC 2.4.2.8). Catalysed by hypoxanthine phosphoribosyltransferase: hpt.
- Xanthosine <=> Xanthine. Xanthosine + Orthophosphate <=> Xanthine + alpha-D-Ribose 1-phosphate (R02297, EC 2.4.2.1). Catalysed by purine-nucleoside phosphorylase: deoD.
- GMP => IMP. IMP + Ammonia + NADP+ <=> GMP + NADPH + H+ (R01134, EC 1.7.1.7). Catalysed by GMP reductase: guaC (AABL52_00235).
- Guanine => GMP. GMP + Diphosphate <=> Guanine + 5-Phospho-alpha-D-ribose 1-diphosphate (R01229, EC 2.4.2.8). Catalysed by hypoxanthine phosphoribosyltransferase: hpt.
- dGDP <=> dGTP. ATP + dGDP <=> ADP + dGTP (R01857, EC 2.7.4.6). Catalysed by nucleoside-diphosphate kinase: ndk.
- N6-Succino-2-amino-2'-deoxyadenylate => dZMP. N6-Succino-2-amino-2'-deoxyadenylate <=> dZMP + Fumarate (R12851, EC 4.3.2.2). Catalysed by adenylosuccinate lyase: purB.
- dZDP => dZTP. dZDP + ATP <=> dZTP + ADP (R12853, EC 2.7.4.6). Catalysed by nucleoside-diphosphate kinase: ndk.
- Deoxyguanosine <=> Guanine. Deoxyguanosine + Orthophosphate <=> Guanine + 2-Deoxy-D-ribose 1-phosphate (R01969, EC 2.4.2.1). Catalysed by purine-nucleoside phosphorylase: deoD.
- GTP => Guanosine 3'-diphosphate 5'-triphosphate. ATP + GTP <=> AMP + Guanosine 3'-diphosphate 5'-triphosphate (R00429, EC 2.7.6.5). Catalysed by GTP diphosphokinase / guanosine-3',5'-bis(diphosphate) 3'-diphosphatase: AABL52_13190.
- Guanosine 3'-diphosphate 5'-triphosphate <=> Guanosine 3',5'-bis(diphosphate). Guanosine 3'-diphosphate 5'-triphosphate + H2O <=> Guanosine 3',5'-bis(diphosphate) + Orthophosphate (R03409, EC 3.6.1.11, 3.6.1.40). Catalysed by exopolyphosphatase / guanosine-5'-triphosphate,3'-diphosphate pyrophosphatase: ppx (AABL52_07505).
- Guanosine 3',5'-bis(diphosphate) <=> GDP. Guanosine 3',5'-bis(diphosphate) + H2O <=> GDP + Diphosphate (R00336, EC 3.1.7.2). Catalysed by GTP diphosphokinase / guanosine-3',5'-bis(diphosphate) 3'-diphosphatase: AABL52_13190.
- IDP <=> ITP. ATP + IDP <=> ADP + ITP (R00722, EC 2.7.4.6). Catalysed by nucleoside-diphosphate kinase: ndk.
- alpha-D-Ribose 1-phosphate <=> D-Ribose 5-phosphate (R01057, EC 5.4.2.7). Catalysed by phosphopentomutase: deoB (AABL52_07005).
- dIDP <=> dITP. ATP + dIDP <=> ADP + dITP (R03530, EC 2.7.4.6). Catalysed by nucleoside-diphosphate kinase: ndk.
- Sulfate => Adenylyl sulfate. ATP + Sulfate <=> Diphosphate + Adenylyl sulfate (R00529, EC 2.7.7.4). Catalysed by sulfate adenylyltransferase: sat (AABL52_19755).
- Adenylyl sulfate => 3'-Phosphoadenylyl sulfate. ATP + Adenylyl sulfate <=> ADP + 3'-Phosphoadenylyl sulfate (R00509, EC 2.7.1.25). Catalysed by adenylylsulfate kinase: cysC (AABL52_19750).

Modules complete in this genome:
- De novo purine biosynthesis, PRPP + glutamine => IMP (M00048)
- Adenine ribonucleotide biosynthesis, IMP => ADP,ATP (M00049)
